MapMan bin: Cytoskeleton organisation > actin and tubulin folding > Prefoldin co-chaperone complex > component PFD4
Species: Brachypodium distachyon
Database: MapMan bin assignment (PLAZA 5.0)
Identifier: 20.3.2.4
Parent bin: Cytoskeleton organisation > actin and tubulin folding > Prefoldin co-chaperone complex

Genes assigned to this bin (1):
- LOC100843129 (probable prefoldin subunit 4)
